Coenzyme metabolism > FMN/FAD biosynthesis > pyrimidine deaminase (PyrD)
Eucalyptus grandis, MapMan bin assignment (PLAZA 5.0)

Identifier: 7.10.4
Parent bin: Coenzyme metabolism > FMN/FAD biosynthesis

Genes assigned to this bin (2):
- Eucgr.D00187
- LOC104442094 (riboflavin biosynthesis protein PYRD, chloroplastic)
